L-cysteine biosynthesis in Tessaracoccus defluvii

Class: Amino-acid biosynthesis. Proteins placed by automatic annotation (unreviewed entries).

Sub-pathway: L-cysteine from L-serine
Step 1 of 2: serine O-acetyltransferase (EC 2.3.1.30). Genes: cysE (H9L22_09485, A0A7H0H211)
  L-serine + acetyl-CoA = O-acetyl-L-serine + CoA [RHEA:24560]
